Organism: Halopiger xanaduensis SH-6, genome GCF_000217715.1 (Euryarchaeota); 19 of 24 orthologous groups of one pathway present.

- CysG, Uroporphyrinogen-III C-methyltransferase (COG0007; EC 2.1.1.107): HALXA_RS04045 (WP_013879040.1, 271 aa)
  uroporphyrinogen III + 2 S-adenosyl-L-methionine = precorrin-2 + 2 S-adenosyl-L-homocysteine + H(+)
- CobF, Precorrin-2 methylase (COG2243; EC 2.1.1.130): HALXA_RS10315 (WP_013880293.1, 287 aa)
  precorrin-2 + S-adenosyl-L-methionine = precorrin-3A + S-adenosyl-L-homocysteine + H(+)
- CobJ, Precorrin-3B methylase (COG1010; EC 2.1.1.131): HALXA_RS11035 (WP_013880441.1, 369 aa), HALXA_RS11040 (WP_013880442.1, 290 aa)
  precorrin-3B + S-adenosyl-L-methionine = precorrin-4 + S-adenosyl-L-homocysteine + 3 H(+)
- CobM, Precorrin-4 methylase (COG2875; EC 2.1.1.133;EC 2.1.1.271): HALXA_RS10320 (WP_013880294.1, 331 aa)
  precorrin-4 + S-adenosyl-L-methionine = precorrin-5 + S-adenosyl-L-homocysteine; Co-precorrin-4 + S-adenosyl-L-methionine = Co-precorrin-5A + S-adenosyl-L-homocysteine + H(+)
- CobL, Precorrin-6B methylase 1 (COG2241; EC 2.1.1.132): HALXA_RS10285 (WP_013880287.1, 265 aa)
  precorrin-6B + 2 S-adenosyl-L-methionine = precorrin-8X + 2 S-adenosyl-L-homocysteine + CO2 + 3 H(+)
- CobL, Precorrin-6B methylase 2 (COG2242; EC 2.1.1.132): HALXA_RS08090 (WP_049895257.1, 219 aa), HALXA_RS08165 (WP_171814664.1, 288 aa), HALXA_RS10310 (WP_013880292.1, 193 aa)
  precorrin-6B + 2 S-adenosyl-L-methionine = precorrin-8X + 2 S-adenosyl-L-homocysteine + CO2 + 3 H(+)
- CobH, Precorrin-8X methylmutase CbiC/CobH (COG2082; EC 5.4.99.61): HALXA_RS10280 (WP_013880286.1, 259 aa)
  precorrin-8X + 3 H(+) = hydrogenobyrinate
- CobB, Cobyrinic acid a,c-diamide synthase (COG1797; EC 6.3.5.9;EC6.3.5.11): HALXA_RS10305 (WP_049895446.1, 436 aa)
  hydrogenobyrinate + 2 L-glutamine + 2 ATP + 2 H2O = hydrogenobyrinate a,c-diamide + 2 L-glutamate + 2 ADP + 2 phosphate + 2 H(+); cob(II)yrinate + 2 L-glutamine + 2 ATP + 2 H2O = cob(II)yrinate a,c diamide + 2 L-glutamate + 2 ADP + 2 phosphate + 2 H(+)
- CobN, Cobalamin biosynthesis protein CobN, Mg-chelatase (COG1429; EC 6.6.1.2): HALXA_RS10275 (WP_013880285.1, 1300 aa)
  hydrogenobyrinate a,c-diamide + Co(2+) + ATP + H2O = cob(II)yrinate a,c diamide + ADP + phosphate + 5 H(+)
- BtuR, ATP:corrinoid adenosyltransferase (COG2109; EC 2.5.1.17): HALXA_RS12210 (WP_013880681.1, 258 aa)
  (1) 2 cob(II)alamin + reduced [electron-transfer flavoprotein] + 2 ATP = 2 adenosylcob(III)alamin + 2 triphosphate + oxidized [electron-transfer flavoprotein] + 3 H(+). (2) 2 cob(II)yrinate a,c diamide + reduced [electron-transfer flavoprotein] + 2 ATP = 2 adenosylcob(III)yrinate a,c-diamide + 2 triphosphate + oxidized [electron-transfer flavoprotein] + 3 H(+)
- PduO, Cob(II)alamin adenosyltransferase (COG2096; EC 2.5.1.17): HALXA_RS00475 (WP_013878319.1, 177 aa)
  (1) 2 cob(II)alamin + reduced [electron-transfer flavoprotein] + 2 ATP = 2 adenosylcob(III)alamin + 2 triphosphate + oxidized [electron-transfer flavoprotein] + 3 H(+). (2) 2 cob(II)yrinate a,c diamide + reduced [electron-transfer flavoprotein] + 2 ATP = 2 adenosylcob(III)yrinate a,c-diamide + 2 triphosphate + oxidized [electron-transfer flavoprotein] + 3 H(+)
- CobQ, Cobyric acid synthase (COG1492; EC 6.3.5.10): HALXA_RS12235 (WP_013880686.1, 547 aa)
  adenosylcob(III)yrinate a,c-diamide + 4 L-glutamine + 4 ATP + 4 H2O = adenosylcob(III)yrate + 4 L-glutamate + 4 ADP + 4 phosphate + 4 H(+)
- CbiB, Cobalamin biosynthesis protein CobD/CbiB (COG1270; EC 6.3.1.10): HALXA_RS07660 (WP_049895244.1, 339 aa)
  (1) (R)-1-aminopropan-2-yl phosphate + adenosylcob(III)yrate + ATP = adenosylcob(III)inamide phosphate + ADP + phosphate + H(+). (2) (R)-1-aminopropan-2-ol + adenosylcob(III)yrate + ATP = adenosylcob(III)inamide + ADP + phosphate + H(+)
- CobY, GTP:adenosylcobinamide-phosphate guanylyltransferase (COG2266; EC 2.7.7.62): HALXA_RS07650 (WP_013879751.1, 196 aa)
  adenosylcob(III)inamide phosphate + GTP + H(+) = adenosylcob(III)inamide-GDP + diphosphate
- CobS, Cobalamin synthase CobS (adenosylcobinamide-GDP ribazoletransferase) (COG0368; EC 2.7.8.26): HALXA_RS07655 (WP_013879752.1, 255 aa)
  (1) alpha-ribazole + adenosylcob(III)inamide-GDP = adenosylcob(III)alamin + GMP + H(+). (2) alpha-ribazole 5'-phosphate + adenosylcob(III)inamide-GDP = adenosylcob(III)alamin 5'-phosphate + GMP + H(+)
- SirB, Sirohydrochlorin ferrochelatase (COG2138; EC 4.99.1.3): HALXA_RS11020 (WP_013880438.1, 412 aa), HALXA_RS14815 (WP_013881196.1, 310 aa)
  (1) Co-sirohydrochlorin + 2 H(+) = sirohydrochlorin + Co(2+). (2) Co-precorrin-2 + 3 H(+) = precorrin-2 + Co(2+)
- CbiG, Cobalt-precorrin 5A hydrolase (COG2073; EC 3.7.1.12): HALXA_RS11045 (WP_013880443.1, 321 aa)
  Co-precorrin-5A + H2O = Co-precorrin-5B + acetaldehyde + H(+)
- CobT, NaMN:DMB phosphoribosyltransferase (COG2038; EC 2.4.2.21): HALXA_RS07645 (WP_013879750.1, 344 aa)
  5,6-dimethylbenzimidazole + nicotinate beta-D-ribonucleotide = alpha-ribazole 5'-phosphate + nicotinate + H(+)
- CbiZ, Adenosylcobinamide hydrolase (COG1865; EC 3.5.1.90): HALXA_RS07635 (WP_013879748.1, 276 aa)
  adenosylcob(III)inamide + H2O = (R)-1-aminopropan-2-ol + adenosylcob(III)yrate
Not found in this genome: CobK (COG2099), CobT2 (COG4547), CobU (COG2087), CbiK (COG4822), CbiD (COG1903)

Pathway or system: Cobalamine/B12 biosynthesis.
